Organism: Rhodotorula toruloides NP11. Proteins placed by automatic annotation (unreviewed entries).

Sub-pathway: 3,4-dihydroxybenzoate from 3-dehydroquinate
Step 1 of 2: 3-dehydroquinate dehydratase (EC 4.2.1.10). Genes: RHTO_03329 (M7WRA0)
  3-dehydroquinate = 3-dehydroshikimate + H2O [RHEA:21096]

Pathway: 3,4-dihydroxybenzoate biosynthesis (aromatic compound metabolism) in Rhodotorula toruloides NP11.
